Pathway: Non-homologous end-joining - Lytechinus pictus (painted urchin)
KEGG pathway lpic03450
Organism: Lytechinus pictus (painted urchin) (Eukaryotes > Animals > other Deuterostomes > Echinoderms)
The steps and any description are KEGG's general ones. This genome's genes are matched to them by orthology.
Class: Genetic Information Processing > Replication and repair

Nonhomologous end joining (NHEJ) eliminates DNA double-strand breaks (DSBs) by direct ligation. NHEJ involves binding of the KU heterodimer to double-stranded DNA ends, recruitment of DNA-PKcs (MRX complex in yeast), processing of ends, and recruitment of the DNA ligase IV (LIG4)-XRCC4 complex, which brings about ligation. A recent study shows that bacteria accomplish NHEJ using just two proteins (Ku and DNA ligase), whereas eukaryotes require many factors. NHEJ repairs DSBs at all stages of the cell cycle, bringing about the ligation of two DNA DSBs without the need for sequence homology, and so is error-prone.

Genes
- 129268128: X-ray repair cross-complementing protein 6-like [K10884]
- 129268594: X-ray repair cross-complementing protein 6-like [K10884]
- 129260612: X-ray repair cross-complementing protein 5-like [K10885]
- 129256651: protein artemis-like [K10887; EC 3.1.-.-]
- 129272691: DNA polymerase lambda-like [K03512; EC 2.7.7.7, 4.2.99.-]
- 129273471: DNA nucleotidylexotransferase-like [K00977; EC 2.7.7.31]
- 129273472: DNA nucleotidylexotransferase-like [K00977; EC 2.7.7.31]
- 129256877: non-homologous end-joining factor 1-like [K10980]
- 129260698: DNA repair protein RAD50-like [K10866; EC 3.6.-.-]
- 129260942: DNA repair protein RAD50-like [K10866; EC 3.6.-.-]
- 129266941: double-strand break repair protein MRE11-like [K10865]
- 129254511: flap endonuclease 1-like [K04799; EC 3.1.-.-]
